Oxidoreductases: acting on the aldehyde or oxo group of donors (EC 1.2) in the metabolic network rhea_FUSNN of Fusobacterium nucleatum subsp. nucleatum (strain ATCC 25586 / DSM 15643 / BCRC 10681 / CIP 101130 / JCM 8532 / KCTC 2640 / LMG 13131 / VPI 4355)

- glutamyl-tRNA reductase: tRNA(Glu) + NADP(+) + (S)-4-amino-5-oxopentanoate <=> NADPH + L-Glutamyl-tRNA(Glu) [generic compartment 1]. Genes: FN0646. EC 1.2.1.70
